UMP biosynthesis via de novo pathway in Aequorivita sublithincola DSM 14238

Class: Pyrimidine metabolism. Proteins placed by automatic annotation (unreviewed entries).

Sub-pathway: (S)-dihydroorotate from bicarbonate
Step 1 of 3: carbamoyl-phosphate synthase (glutamine-hydrolyzing) (EC 6.3.5.5); glutaminase (EC 3.5.1.2). Genes: carA (Aeqsu_1935, I3YWP1)
  hydrogencarbonate + L-glutamine + 2 ATP + H2O = carbamoyl phosphate + L-glutamate + 2 ADP + phosphate + 2 H(+) [RHEA:18633]
  L-glutamine + H2O = L-glutamate + NH4(+) [RHEA:15889]
Step 2 of 3: aspartate carbamoyltransferase (EC 2.1.3.2). Genes: pyrB (Aeqsu_2763, I3YYZ5)
  carbamoyl phosphate + L-aspartate = N-carbamoyl-L-aspartate + phosphate + H(+) [RHEA:20013]

Sub-pathway: orotate from (S)-dihydroorotate (quinone route)
Step 1 of 1: dihydroorotate dehydrogenase (quinone) (EC 1.3.5.2). Genes: pyrD (Aeqsu_0314, I3YS60)
  (S)-dihydroorotate + a quinone = orotate + a quinol [RHEA:30187]

Sub-pathway: UMP from orotate
Step 1 of 2: orotate phosphoribosyltransferase (EC 2.4.2.10). Genes: pyrE (Aeqsu_0437, I3YSI1)
  orotidine 5'-phosphate + diphosphate = orotate + 5-phospho-alpha-D-ribose 1-diphosphate [RHEA:10380]
Step 2 of 2: orotidine-5'-phosphate decarboxylase (EC 4.1.1.23). Genes: pyrF (Aeqsu_0401, I3YSE6)
  orotidine 5'-phosphate + H(+) = UMP + CO2 [RHEA:11596]
